Pathway: Pentose and glucuronate interconversions - Luteibacter rhizovicinus DSM 16549
KEGG pathway lrz00040
Organism: Luteibacter rhizovicinus DSM 16549 (Prokaryotes > Bacteria > other Gammaproteobacteria > Luteibacter)
The steps and any description are KEGG's general ones. This genome's genes are matched to them by orthology.
Class: Metabolism > Carbohydrate metabolism

## Reactions
* UDP-glucose <=> UDP-glucuronate. UDP-glucose + H2O + 2 NAD+ <=> UDP-glucuronate + 2 NADH + 2 H+ (R00286, EC 1.1.1.22). Catalysed by UDPglucose 6-dehydrogenase: BJI69_16100.
* D-Glucuronate <=> L-Gulonate. L-Gulonate + NADP+ <=> D-Glucuronate + NADPH + H+ (R01481, EC 1.1.1.2). Catalysed by alcohol dehydrogenase (NADP+): BJI69_07125.
* D-Xylulose <=> D-Xylulose 5-phosphate. ATP + D-Xylulose <=> ADP + D-Xylulose 5-phosphate (R01639, EC 2.7.1.17). Catalysed by xylulokinase: BJI69_04105.
* D-Glucose 1-phosphate => UDP-glucose. UTP + D-Glucose 1-phosphate <=> Diphosphate + UDP-glucose (R00289, EC 2.7.7.9). Catalysed by UTP--glucose-1-phosphate uridylyltransferase: BJI69_15660.
* D-Xylose <=> D-Xylulose (R01432, EC 5.3.1.5). Catalysed by xylose isomerase: BJI69_04110.
* D-Ribulose 5-phosphate <=> D-Xylulose 5-phosphate (R01529, EC 5.1.3.1). Catalysed by ribulose-phosphate 3-epimerase: BJI69_10255.
